AMOTL1: predicted functional interactions
Reactome functional interaction network. Organism: Homo sapiens.

AMOTL1 has a predicted functional interaction (classifier score) with AMOT (0.90).